3,4-dihydroxybenzoate biosynthesis in Pyrenophora teres f. teres 0-1

Class: Aromatic compound metabolism. Proteins placed by automatic annotation (unreviewed entries).

Sub-pathway: 3,4-dihydroxybenzoate from 3-dehydroquinate
Step 1 of 2: 3-dehydroquinate dehydratase (EC 4.2.1.10). Genes: qutE (PTT_10793, E3RQ32)
  3-dehydroquinate = 3-dehydroshikimate + H2O [RHEA:21096]
